Phenylpropanoid biosynthesis, initial reactions

Organism: Lupinus angustifolius
Source: Plant Reactome R-LAN-1119582; GO: coumarin biosynthetic process (GO:0009805)

Inferred computationally, by protein orthology, from the curated rice pathway; names of forms and residue numbers follow that pathway's proteins.

Part of: Secondary metabolism

Steps in order:

Step 1. Phenylalanine ammonia-lyase
Inputs: L-Phe
Outputs: NH3 + trans-cinnamate
Location: cytosol
Catalysed by: phenylalanine ammonia-lyase, phenylalanine ammonia-lyase activity (EC 4.3.1.24)
Where:
  L-Phe = L-phenylalanine zwitterion
  trans-cinnamate = trans-cinnamic acid
  phenylalanine ammonia-lyase = any of Homologues of phenylalanine ammonia-lyase (LOC_OS04G43760.1), Homologues of phenylalanine ammonia-lyase (LOC_OS02G41680.1)
  Homologues of phenylalanine ammonia-lyase (LOC_OS04G43760.1) = any of LOC109331561, TanjilG_01982, LOC109325320, LOC109353417, TanjilG_01981, LOC109356621, TanjilG_31219, LOC109348378, LOC109328047
  Homologues of phenylalanine ammonia-lyase (LOC_OS02G41680.1) = any of LOC109356181, LOC109331561, TanjilG_01982, LOC109325320, LOC109353417, TanjilG_01981, LOC109356621, TanjilG_31219, LOC109348378, LOC109328047
Follows, from another pathway: aromatic amino acid transferase (in Phenylalanine biosynthesis I)
Followed by: step 2

Step 2. Trans-cinnamate 4-monooxygenase
Inputs: trans-cinnamate + O2 + NADPH + H+
Outputs: H2O + NADP+ + 4-coumarate
Location: cytosol
Catalysed by: Homologues of cytochrome P450 (LOC_OS05G25640.1), trans-cinnamate 4-monooxygenase activity (EC 1.14.14.91)
Where:
  4-coumarate = trans-4-coumaric acid
  Homologues of cytochrome P450 (LOC_OS05G25640.1) = any of LOC109330369, LOC109339369

Members (12): LOC109325320, LOC109328047, LOC109330369, LOC109331561, LOC109339369, LOC109348378, LOC109353417, LOC109356181, LOC109356621, TanjilG_01981, TanjilG_01982, TanjilG_31219